Organism: Alistipes indistinctus YIT 12060
Category: Metabolite Pathway / Metabolic
Propagated by homology from SMP0002052

Compounds and other labels in the diagram
Adenosine monophosphate; Adenosine triphosphate; D-arabinopyranose; D-Ribulose; D-Ribulose-1-phosphate; Glycerone phosphate; Glycolaldehyde; Glycolic acid; Hydrogen Ion; NAD; NADH; Protein; Water

Summary
Wild-Type E.coli K-12 can not directly use D-arabinose as a sole source of carbon and energy; hence, E.coli uses the enzymes of the fucose degradation pathway to degrade D-arabinose for further utilization. D-arabinose can be metabolized to form dihydroxy-acetone phosphate for entering the central metabolism. Glycolaldehyde can be further catalyzed to form glycolic acid by lactaldehyde dehydrogenase.

Pathway: D-Arabinose Degradation I (SMP0342980)